Virion - Herpesvirus - Sturnus vulgaris (common starling)
KEGG pathway svg03266
Organism: Sturnus vulgaris (common starling) (Eukaryotes > Animals > Birds > Passeriformes)
Genes are placed on KEGG's reference pathway by orthology. The organism may not use every step.
Class: Genetic Information Processing > Information processing in viruses

[Genes]
  IDE (106852609): insulin-degrading enzyme isoform X1 [K01408; EC 3.4.24.56]
  NECTIN1 (106863282): nectin-1-like [K06081]
  ITGB3 (106858266): integrin beta 3 [K06493]
  IGF2R (106851870): cation-independent mannose-6-phosphate receptor [K06564]
